Organism: Secale cereale

Inferred computationally, by protein orthology, from the curated rice pathway; names of forms and residue numbers follow that pathway's proteins.

Steps (the source gives no order):

(1) Aromatic-L-amino-acid decarboxylase
Reaction: L-Trp -> CO2 + tryptamine
Location: cytosol
Catalysed by: Tryptophan decarboxylase, aromatic-L-amino-acid decarboxylase activity (EC 4.1.1.28)
Where:
  L-Trp = L-tryptophan zwitterion
  Tryptophan decarboxylase = any of Homologues of Tryptophan decarboxylase (LOC_OS05G43510.1), Homologues of Tryptophan decarboxylase (LOC_OS01G56380.1), Homologues of Tryptophan decarboxylase (LOC_OS10G26110.1), Homologues of Tryptophan decarboxylase (LOC_OS08G04540.1), SECCE5Rv1G0317160
  Homologues of Tryptophan decarboxylase (LOC_OS05G43510.1) = any of SECCE1Rv1G0047290, SECCE1Rv1G0047300
  Homologues of Tryptophan decarboxylase (LOC_OS01G56380.1) = any of SECCE3Rv1G0191340, SECCE5Rv1G0375080, SECCE5Rv1G0372770
  Homologues of Tryptophan decarboxylase (LOC_OS10G26110.1) = any of SECCE4Rv1G0295070, SECCE4Rv1G0295060, SECCE3Rv1G0202490, SECCE4Rv1G0295100, SECCE3Rv1G0204390, SECCE4Rv1G0295050, SECCE3Rv1G0202460, SECCEUnv1G0568110, SECCE3Rv1G0202470, SECCE4Rv1G0294390, SECCEUnv1G0529460, SECCE4Rv1G0294880, SECCE2Rv1G0136880
  Homologues of Tryptophan decarboxylase (LOC_OS08G04540.1) = any of SECCE4Rv1G0279090, SECCEUnv1G0531410, SECCE3Rv1G0146980, SECCE4Rv1G0279160, SECCE6Rv1G0447080, SECCE1Rv1G0007840, SECCE6Rv1G0447100, SECCE4Rv1G0279110, SECCE3Rv1G0146950, SECCE2Rv1G0130830, SECCE5Rv1G0376710, SECCE4Rv1G0279170, SECCEUnv1G0538540, SECCEUnv1G0556690
Leads on, in another pathway, to: Strictosidine synthase; tryptamine+H2O+O2->ammonia+indole acetaldehyde+H2O2; tryptamine+O2+NADPH->N-hydroxyl-tryptamine+H2O+NADP+

(2) serotonin+caffeoyl-CoA->H++caffeoylserotonin+coenzyme A
Reaction: 5HT + caffeoyl-CoA -> H+ + caffeoylserotonin + CoA-SH
Location: cytosol
Catalysed by: SECCE7Rv1G0463340, hydroxycinnamoyltransferase activity
Where:
  5HT = serotonin(1+)
  CoA-SH = coenzyme A(4-)

(3) feruloyl-CoA+serotonin->H++feruloylserotonin+coenzyme A
Reaction: feruloyl-CoA + 5HT -> H+ + feruloylserotonin + CoA-SH
Location: cytosol
Where:
  feruloyl-CoA = trans-feruloyl-CoA

(4) 4-coumaroyl-CoA+serotonin->H++p-coumaroylserotonin+coenzyme A
Reaction: 4-coumaroyl-CoA + 5HT -> H+ + p-coumaroylserotonin + CoA-SH
Location: cytosol

(5) serotonin+(E)-cinnamoyl-CoA->H++cinnamoylserotonin+coenzyme A
Reaction: 5HT + (E)-cinnamoyl-CoA -> H+ + cinnamoylserotonin + CoA-SH
Location: cytosol

Genes (34): SECCE1Rv1G0007840, SECCE1Rv1G0047290, SECCE1Rv1G0047300, SECCE2Rv1G0130830, SECCE2Rv1G0136880, SECCE3Rv1G0146950, SECCE3Rv1G0146980, SECCE3Rv1G0191340, SECCE3Rv1G0202460, SECCE3Rv1G0202470, SECCE3Rv1G0202490, SECCE3Rv1G0204390, SECCE4Rv1G0279090, SECCE4Rv1G0279110, SECCE4Rv1G0279160, SECCE4Rv1G0279170, SECCE4Rv1G0294390, SECCE4Rv1G0294880, SECCE4Rv1G0295050, SECCE4Rv1G0295060, SECCE4Rv1G0295070, SECCE4Rv1G0295100, SECCE5Rv1G0317160, SECCE5Rv1G0372770, SECCE5Rv1G0375080, SECCE5Rv1G0376710, SECCE6Rv1G0447080, SECCE6Rv1G0447100, SECCE7Rv1G0463340, SECCEUnv1G0529460, SECCEUnv1G0531410, SECCEUnv1G0538540, SECCEUnv1G0556690, SECCEUnv1G0568110

Pathway: Hydroxycinnamic acid serotonin amides biosynthesis
Plant Reactome R-SCR-1119344; GO: obsolete serotonin biosynthetic process from L-tryptophan (GO:0006587)

Parent pathway: Secondary metabolism